L-arabinose degradation via L-ribulose in Bacteroides reticulotermitis

Class: Carbohydrate degradation. Proteins placed by automatic annotation (unreviewed entries).

Sub-pathway: D-xylulose 5-phosphate from L-arabinose (bacterial route)
Step 1 of 3: L-arabinose isomerase (EC 5.3.1.4). Genes: araA (GGR06_000805, A0A840CT11)
  beta-L-arabinopyranose = L-ribulose [RHEA:14821]
Step 2 of 3: ribulokinase (EC 2.7.1.16). Genes: araB (GGR06_000804, A0A840CWU8)
  D-ribulose + ATP = D-ribulose 5-phosphate + ADP + H(+) [RHEA:17601]
  L-ribulose + ATP = L-ribulose 5-phosphate + ADP + H(+) [RHEA:22072]
